Acetyl-CoA biosynthesis in Sediminibacillus halophilus

Class: Metabolic intermediate biosynthesis. Proteins placed by automatic annotation (unreviewed entries).

Sub-pathway: acetyl-CoA from acetate
Step 1 of 2: acetate kinase (EC 2.7.2.1). Genes: ackA (SAMN05216244_4070, A0A1G9Y895)
  acetate + ATP = acetyl phosphate + ADP [RHEA:11352]
